L-homocysteine biosynthesis in Streptomyces griseoruber

Class: Amino-acid biosynthesis. Proteins placed by automatic annotation (unreviewed entries).

Sub-pathway: L-homocysteine from S-adenosyl-L-homocysteine
Step 1 of 1: adenosylhomocysteinase (EC 3.13.2.1). Genes: ahcY (AQJ64_30495, A0A101SQJ7)
  S-adenosyl-L-homocysteine + H2O = L-homocysteine + adenosine [RHEA:21708]
